Protein export - Desulfovibrio fairfieldensis
KEGG pathway dfi03060
Organism: Desulfovibrio fairfieldensis (Prokaryotes > Bacteria > Thermodesulfobacteriota > Desulfovibrio)
Derived from the reference map by orthology, which does not show that the pathway is active here.
Class: Genetic Information Processing > Folding, sorting and degradation

## Genes
AXF13_09975: preprotein translocase subunit SecY [K03076]
AXF13_03740: preprotein translocase subunit SecE [K03073]
AXF13_06405: preprotein translocase subunit SecG [K03075]
AXF13_02360: preprotein translocase subunit SecD [K03072]
AXF13_02365: preprotein translocase subunit SecF [K03074]
AXF13_02355: preprotein translocase subunit YajC [K03210]
AXF13_11045: hypothetical protein [K03217]
secA (AXF13_10325): preprotein translocase subunit SecA [K03070; EC 7.4.2.8]
AXF13_09830: signal recognition particle [K03106; EC 3.6.5.4]
ffs (AXF13_02725): signal recognition particle sRNA small type [K01983]
AXF13_10100: cell division protein FtsY [K03110]
AXF13_04130: preprotein translocase subunit TatA [K03116]
AXF13_04270: preprotein translocase subunit TatA [K03116]
AXF13_09855: preprotein translocase subunit TatA [K03117]
AXF13_09860: preprotein translocase subunit TatC [K03118]
AXF13_15515: S26 family signal peptidase [K03100; EC 3.4.21.89]
AXF13_00985: signal peptidase II [K03101; EC 3.4.23.36]
